Organism: Marchantia polymorpha
Source: MapMan bin assignment (MapMan store resource 538)

Genes assigned to this bin (3):
- mapoly0017s0019
- mapolyy_b0001
- mapoly0018s0017

MapMan bin: External stimuli response > pathogen > defense mechanisms > systemic acquired resistance (SAR) > regulatory protein (CBP60/SARD)
Identifier: 26.9.3.1.3
Parent bin: External stimuli response > pathogen > defense mechanisms > systemic acquired resistance (SAR)
